Pathway: ABC transporters - Hydrogenophaga crocea
KEGG pathway hcz02010
Organism: Hydrogenophaga crocea (Prokaryotes > Bacteria > Betaproteobacteria > Hydrogenophaga)
Genes are placed on KEGG's reference pathway by orthology. The organism may not use every step.
Class: Environmental Information Processing > Membrane transport

[Interactions and regulation (reference wiring, genes placed by orthology)]
- Sulfate/Thiosulfate is linked to the complex of G9Q37_17975 [cysA] + cysW + cysT + G9Q37_17990 [cysP] (relation type not given).
- Orthophosphate is linked to the complex of pstB + pstA + pstC + pstS (relation type not given).
- Tungstate is linked to the complex of G9Q37_03470 [tupC] + G9Q37_03465 [tupB] + G9Q37_03475 [tupA] (relation type not given).
- Nitrate/Nitrite/Cyanate is linked to the complex of G9Q37_03090 [nrtC]/G9Q37_17785 [nrtC] + ntrB + G9Q37_03100 [nrtA]/G9Q37_17775 [nrtA] (relation type not given).
- Orthophosphoric monoester is linked to the complex of phnC/G9Q37_11465 [phnC] + phnE/G9Q37_11470 [phnE] + phnD/G9Q37_10025 [phnD] (relation type not given).
- Alkanesulfonate is linked to the complex of G9Q37_16210 [ssuB]/G9Q37_18030 [ssuB]/G9Q37_18080 [ssuB] + ssuC/G9Q37_16215 [ssuC] + G9Q37_07855 [ssuA] group (G9Q37_07855 [ssuA], G9Q37_16205 [ssuA], G9Q37_18085 [ssuA], G9Q37_18100 [ssuA]) (relation type not given).
- Lipo-oligosaccharide is linked to the complex of G9Q37_13325 [nodI] + G9Q37_13330 [nodJ] (relation type not given).
- Thiamine is linked to the complex of G9Q37_03290 [thiQ] + G9Q37_03285 [thiP] + G9Q37_03280 [thiB] (relation type not given).
- Fe3+ is linked to the complex of G9Q37_12185 [afuC] + G9Q37_12180 [afuB] + G9Q37_09905 [afuA] (relation type not given).
- Molybdate is linked to the complex of G9Q37_07505 [modC] + modB + modA/G9Q37_10015 [modA] (relation type not given).
- L-Amino acid is linked to the complex of G9Q37_02615 [aapP] + G9Q37_02620 [aapM] + G9Q37_02625 [aapQ] + G9Q37_02630 [aapJ] (relation type not given).
- Lipoprotein is linked to the complex of lolD + G9Q37_01655 [lolC_E_F] (relation type not given).
- Putrescine is linked to the complex of G9Q37_17525 [potI] + potA + G9Q37_17510 [potF] + G9Q37_17520 [potH] (relation type not given).
- L-Arginine/L-Ornithine is linked to the complex of G9Q37_07470 [aotP] + G9Q37_07485 [aotQ] + G9Q37_07480 [aotM] + G9Q37_07490 [aotJ] (relation type not given).
- Lipopolysaccharide is linked to the complex of lptB + lptG + lptF (relation type not given).
- Heme is linked to the complex of ccmA + ccmB + G9Q37_00075 [ccmC] (relation type not given).
- Maltose/Maltodextrin is linked to ugpC (relation type not given).
- Betaine/Choline/L-Proline is linked to the complex of proV + proW + proX (relation type not given).
- Galactose oligosaccharide/Cyclomaltodextrin/Maltodextrin is linked to ugpC (relation type not given).
- L-Valine/L-Leucine/L-Isoleucine is linked to the complex of G9Q37_00950 [livF] group (G9Q37_00950 [livF], G9Q37_01040 [livF], G9Q37_02955 [livF], G9Q37_04560 [livF], G9Q37_05795 [livF], G9Q37_06095 [livF], G9Q37_07705 [livF], G9Q37_11660 [livF], G9Q37_12875 [livF], G9Q37_13085 [livF], G9Q37_13450 [livF], G9Q37_13960 [livF], G9Q37_15265 [livF], G9Q37_16370 [livF], G9Q37_17365 [livF]) + G9Q37_17370 [livG] group (G9Q37_17370 [livG], G9Q37_00945 [livG], G9Q37_01015 [livG], G9Q37_02950 [livG], G9Q37_04555 [livG], G9Q37_05800 [livG], G9Q37_06100 [livG], G9Q37_07710 [livG], G9Q37_11665 [livG], G9Q37_12870 [livG], G9Q37_13080 [livG], G9Q37_13430 [livG], G9Q37_13955 [livG], G9Q37_15270 [livG], G9Q37_16375 [livG]) + G9Q37_00940 [livM] group (G9Q37_00940 [livM], G9Q37_01030 [livM], G9Q37_16380 [livM], G9Q37_02945 [livM], G9Q37_04570 [livM], G9Q37_05805 [livM], G9Q37_06105 [livM], G9Q37_07715 [livM], G9Q37_11670 [livM], G9Q37_12865 [livM], G9Q37_13100 [livM], G9Q37_13440 [livM], G9Q37_13950 [livM], G9Q37_15255 [livM]) + G9Q37_01025 [livH] group (G9Q37_01025 [livH], G9Q37_16385 [livH], G9Q37_00935 [livH], G9Q37_02940 [livH], G9Q37_04565 [livH], G9Q37_05810 [livH], G9Q37_06110 [livH], G9Q37_07720 [livH], G9Q37_11675 [livH], G9Q37_12860 [livH], G9Q37_13095 [livH], G9Q37_13435 [livH], G9Q37_13945 [livH], G9Q37_15260 [livH], G9Q37_17375 [livH]) + G9Q37_00930 [livK] group (G9Q37_00930 [livK], G9Q37_16390 [livK], G9Q37_03035 [livK], G9Q37_03115 [livK], G9Q37_04550 [livK], G9Q37_05815 [livK], G9Q37_06115 [livK], G9Q37_07725 [livK], G9Q37_08200 [livK], G9Q37_12885 [livK], G9Q37_12890 [livK], G9Q37_13090 [livK], G9Q37_13445 [livK], G9Q37_13940 [livK], G9Q37_15230 [livK], G9Q37_17380 [livK]) (relation type not given).
- Melibiose/Raffinose/Isomaltotriose is linked to ugpC (relation type not given).
- Mannitol/D-Sorbitol is linked to ugpC (relation type not given).
- D-Methionine is linked to the complex of G9Q37_18070 [metN] + G9Q37_18065 [metI] + G9Q37_18060 [metQ] (relation type not given).
- Urea is linked to the complex of urtE + urtD + urtC + urtB + urtA (relation type not given).
- Sucrose/Maltose/alpha,alpha-Trehalose is linked to ugpC (relation type not given).
- Cellobiose is linked to ugpC (relation type not given).
- alpha-1,5-L-Arabinobiose/alpha-1,5-L-Arabinotriose/alpha-1,5-L-Arabinotetraose is linked to ugpC (relation type not given).
- Chitobiose is linked to ugpC (relation type not given).
- Phospholipid is linked to the complex of G9Q37_19730 [mlaF]/G9Q37_20825 [mlaF] + mlaE/G9Q37_10135 [mlaE]/G9Q37_19735 [mlaE] + G9Q37_20845 [mlaC] + mlaD/G9Q37_10130 [mlaD]/G9Q37_19725 [mlaD] + G9Q37_20850 [mlaB] (relation type not given).
- D-Glucose/D-Mannose is linked to ugpC (relation type not given).
- Adenosine/Inosine/Uridine is linked to the complex of G9Q37_01365 [bmpA]/G9Q37_01385 [bmpA]/G9Q37_14580 [bmpA] + G9Q37_01360 [nupC]/G9Q37_14590 [nupC] + G9Q37_01350 [nupA]/G9Q37_14600 [nupA] + G9Q37_01355 [nupB]/G9Q37_14585 [nupB] (relation type not given).
- Zinc cation is linked to the complex of G9Q37_09520 [znuC] + G9Q37_09515 [znuB] + G9Q37_09525 [znuA] (relation type not given).
- AI-2/D-Ribose/D-Xylose is linked to the complex of G9Q37_13600 [rbsA] + G9Q37_13595 [rbsC] + G9Q37_13590 [rbsB] (relation type not given).
- sn-Glycerol 3-phosphate is linked to the complex of G9Q37_21140 [ugpC] + ugpE/G9Q37_03785 [ugpE] + ugpA + ugpB (relation type not given).

[Genes]
- G9Q37_17990: sulfate ABC transporter substrate-binding protein [K02048]
- G9Q37_18115: sulfate ABC transporter substrate-binding protein [K23163]
- cysT (G9Q37_17985): sulfate ABC transporter permease subunit CysT [K02046]
- cysW (G9Q37_17980): sulfate ABC transporter permease subunit CysW [K02047]
- G9Q37_17975: sulfate ABC transporter ATP-binding protein [K02045; EC 7.3.2.3]
- G9Q37_03475: extracellular solute-binding protein [K05772]
- G9Q37_03465: ABC transporter permease subunit [K05773]
- G9Q37_03470: ATP-binding cassette domain-containing protein [K06857; EC 7.3.2.6]
- G9Q37_03100: ABC transporter substrate-binding protein [K15576]
- G9Q37_17775: ABC transporter substrate-binding protein [K15576]
- ntrB (G9Q37_03095): nitrate ABC transporter permease [K15577]
- ntrB (G9Q37_17780): nitrate ABC transporter permease [K15577]
- G9Q37_03090: ABC transporter ATP-binding protein [K15578; EC 7.3.2.4]
- G9Q37_17785: ABC transporter ATP-binding protein [K15578; EC 7.3.2.4]
- G9Q37_07855: ABC transporter substrate-binding protein [K15553]
- G9Q37_16205: ABC transporter substrate-binding protein [K15553]
- G9Q37_18085: aliphatic sulfonate ABC transporter substrate-binding protein [K15553]
- G9Q37_18100: sulfonate ABC transporter substrate-binding protein [K15553]
- G9Q37_16215: ABC transporter permease [K15554]
- ssuC (G9Q37_18090): aliphatic sulfonate ABC transporter permease SsuC [K15554]
- G9Q37_16210: ABC transporter ATP-binding protein [K15555; EC 7.6.2.14]
- G9Q37_18030: ABC transporter ATP-binding protein [K15555; EC 7.6.2.14]
- G9Q37_18080: ATP-binding cassette domain-containing protein [K15555; EC 7.6.2.14]
- modA (G9Q37_07495): molybdate ABC transporter substrate-binding protein [K02020]
- G9Q37_10015: ABC transporter substrate-binding protein [K02020]
- modB (G9Q37_07500): molybdate ABC transporter permease subunit [K02018]
- G9Q37_07505: ATP-binding cassette domain-containing protein [K02017; EC 7.3.2.5]
- G9Q37_09905: extracellular solute-binding protein [K02012]
- G9Q37_12180: iron ABC transporter permease [K02011]
- G9Q37_12185: ABC transporter ATP-binding protein [K02010; EC 7.2.2.7]
- G9Q37_03280: thiamine ABC transporter substrate-binding protein [K02064]
- G9Q37_03285: iron ABC transporter permease [K02063]
- G9Q37_03290: ABC transporter ATP-binding protein [K02062; EC 7.6.2.15]
- G9Q37_17510: extracellular solute-binding protein [K11073]
- G9Q37_17525: ABC transporter permease subunit [K11074]
- G9Q37_17520: ABC transporter permease subunit [K11075]
- potA (G9Q37_17515): polyamine ABC transporter ATP-binding protein [K11076; EC 7.6.2.16]
- proX (G9Q37_08170): glycine betaine/L-proline ABC transporter substrate-binding protein ProX [K02002]
- proW (G9Q37_08165): glycine betaine/L-proline ABC transporter permease ProW [K02001]
- proV (G9Q37_08160): glycine betaine/L-proline ABC transporter ATP-binding protein ProV [K02000; EC 7.6.2.9]
- ugpC (G9Q37_03780): sn-glycerol-3-phosphate ABC transporter ATP-binding protein UgpC [K10112; EC 7.5.2.-]
- G9Q37_20845: ABC transporter substrate-binding protein [K07323]
- G9Q37_10130: MCE family protein [K02067]
- G9Q37_19725: MCE family protein [K02067]
- mlaD (G9Q37_20835): outer membrane lipid asymmetry maintenance protein MlaD [K02067]
- G9Q37_10135: ABC transporter permease [K02066]
- G9Q37_19735: ABC transporter permease [K02066]
- mlaE (G9Q37_20830): lipid asymmetry maintenance ABC transporter permease subunit MlaE [K02066]
- G9Q37_20850: STAS domain-containing protein [K07122]
- G9Q37_19730: ATP-binding cassette domain-containing protein [K02065]
- G9Q37_20825: ABC transporter ATP-binding protein [K02065]
- G9Q37_01365: BMP family ABC transporter substrate-binding protein [K07335]
- G9Q37_01385: BMP family ABC transporter substrate-binding protein [K07335]
- G9Q37_14580: BMP family ABC transporter substrate-binding protein [K07335]
- G9Q37_01355: ABC transporter permease [K23535]
- G9Q37_14585: ABC transporter permease [K23535]
- G9Q37_01360: ABC transporter permease [K23536]
- G9Q37_14590: ABC transporter permease [K23536]
- G9Q37_01350: ABC transporter ATP-binding protein [K23537]
- G9Q37_14600: ABC transporter ATP-binding protein [K23537]
- G9Q37_13590: ABC transporter substrate-binding protein [K10439]
- G9Q37_13595: ABC transporter permease [K10440]
- G9Q37_13600: sugar ABC transporter ATP-binding protein [K10441; EC 7.5.2.7]
- ugpB (G9Q37_21155): sn-glycerol-3-phosphate ABC transporter substrate-binding protein UgpB [K05813]
- ugpA (G9Q37_21150): sn-glycerol-3-phosphate ABC transporter permease UgpA [K05814]
- G9Q37_03785: carbohydrate ABC transporter permease [K05815]
- ugpE (G9Q37_21145): sn-glycerol-3-phosphate ABC transporter permease UgpE [K05815]
- G9Q37_21140: sn-glycerol-3-phosphate import ATP-binding protein UgpC [K05816; EC 7.6.2.10]
- pstS (G9Q37_00465): phosphate ABC transporter substrate-binding protein PstS [K02040]
- pstS (G9Q37_07950): phosphate ABC transporter substrate-binding protein PstS [K02040]
- pstC (G9Q37_07945): phosphate ABC transporter permease subunit PstC [K02037]
- pstA (G9Q37_07940): phosphate ABC transporter permease PstA [K02038]
- pstB (G9Q37_07935): phosphate ABC transporter ATP-binding protein PstB [K02036; EC 7.3.2.1]
- phnD (G9Q37_06065): phosphate/phosphite/phosphonate ABC transporter substrate-binding protein [K02044]
- G9Q37_10025: putative selenate ABC transporter substrate-binding protein [K02044]
- phnE (G9Q37_06070): phosphonate ABC transporter, permease protein PhnE [K02042]
- G9Q37_11470: ABC transporter permease [K02042]
- phnE (G9Q37_11475): phosphonate ABC transporter, permease protein PhnE [K02042]
- phnC (G9Q37_06060): phosphonate ABC transporter ATP-binding protein [K02041; EC 7.3.2.2]
- G9Q37_11465: ATP-binding cassette domain-containing protein [K02041; EC 7.3.2.2]
- G9Q37_02630: amino acid ABC transporter substrate-binding protein [K09969]
- G9Q37_02625: ABC transporter permease subunit [K09970]
- G9Q37_02620: amino acid ABC transporter permease [K09971]
- G9Q37_02615: amino acid ABC transporter ATP-binding protein [K09972; EC 7.4.2.1]
- G9Q37_07490: ABC transporter substrate-binding protein [K10022]
- G9Q37_07480: ABC transporter permease subunit [K10023]
- G9Q37_07485: ABC transporter permease [K10024]
- G9Q37_07470: ATP-binding cassette domain-containing protein [K10025; EC 7.4.2.1]
- G9Q37_00930: branched-chain amino acid ABC transporter substrate-binding protein [K01999]
- G9Q37_16390: ABC transporter substrate-binding protein [K01999]
- G9Q37_03035: ABC transporter substrate-binding protein [K01999]
- G9Q37_03115: branched-chain amino acid ABC transporter substrate-binding protein [K01999]
- G9Q37_04550: ABC transporter substrate-binding protein [K01999]
- G9Q37_05815: ABC transporter substrate-binding protein [K01999]
- G9Q37_06115: branched-chain amino acid ABC transporter substrate-binding protein [K01999]
- G9Q37_07725: branched-chain amino acid ABC transporter substrate-binding protein [K01999]
- G9Q37_08200: branched-chain amino acid ABC transporter substrate-binding protein [K01999]
- G9Q37_12885: ABC transporter substrate-binding protein [K01999]
- G9Q37_12890: ABC transporter substrate-binding protein [K01999]
- G9Q37_13090: ABC transporter substrate-binding protein [K01999]
- G9Q37_13445: ABC transporter substrate-binding protein [K01999]
- G9Q37_13940: ABC transporter substrate-binding protein [K01999]
- G9Q37_15230: ABC transporter substrate-binding protein [K01999]
- G9Q37_17380: ABC transporter substrate-binding protein [K01999]
- G9Q37_01025: branched-chain amino acid ABC transporter permease [K01997]
- G9Q37_16385: branched-chain amino acid ABC transporter permease [K01997]
- G9Q37_00935: branched-chain amino acid ABC transporter permease [K01997]
- G9Q37_02940: branched-chain amino acid ABC transporter permease [K01997]
- G9Q37_04565: branched-chain amino acid ABC transporter permease [K01997]
- G9Q37_05810: branched-chain amino acid ABC transporter permease [K01997]
- G9Q37_06110: branched-chain amino acid ABC transporter permease [K01997]
- G9Q37_07720: branched-chain amino acid ABC transporter permease [K01997]
- G9Q37_11675: branched-chain amino acid ABC transporter permease [K01997]
- G9Q37_12860: branched-chain amino acid ABC transporter permease [K01997]
- G9Q37_13095: branched-chain amino acid ABC transporter permease [K01997]
- G9Q37_13435: branched-chain amino acid ABC transporter permease [K01997]
- G9Q37_13945: branched-chain amino acid ABC transporter permease [K01997]
- G9Q37_15260: branched-chain amino acid ABC transporter permease [K01997]
- G9Q37_17375: branched-chain amino acid ABC transporter permease [K01997]
- G9Q37_00940: branched-chain amino acid ABC transporter permease [K01998]
- G9Q37_01030: branched-chain amino acid ABC transporter permease [K01998]
- G9Q37_16380: branched-chain amino acid ABC transporter permease [K01998]
- G9Q37_02945: branched-chain amino acid ABC transporter permease [K01998]
- G9Q37_04570: branched-chain amino acid ABC transporter permease [K01998]
- G9Q37_05805: branched-chain amino acid ABC transporter permease [K01998]
- G9Q37_06105: ABC transporter ATP-binding protein [K01998]
- G9Q37_07715: branched-chain amino acid ABC transporter permease [K01998]
- G9Q37_11670: ABC transporter ATP-binding protein [K01998]
- G9Q37_12865: branched-chain amino acid ABC transporter permease [K01998]
- G9Q37_13100: branched-chain amino acid ABC transporter permease [K01998]
- G9Q37_13440: branched-chain amino acid ABC transporter permease [K01998]
- G9Q37_13950: branched-chain amino acid ABC transporter permease [K01998]
- G9Q37_15255: branched-chain amino acid ABC transporter permease [K01998]
- G9Q37_17370: branched-chain amino acid ABC transporter ATP-binding protein/permease [K01995]
- G9Q37_00945: ABC transporter ATP-binding protein [K01995]
- G9Q37_01015: ABC transporter ATP-binding protein [K01995]
- G9Q37_02950: ABC transporter ATP-binding protein [K01995]
- G9Q37_04555: ABC transporter ATP-binding protein [K01995]
- G9Q37_05800: ABC transporter ATP-binding protein [K01995]
- G9Q37_06100: ABC transporter ATP-binding protein [K01995]
- G9Q37_07710: ABC transporter ATP-binding protein [K01995]
- G9Q37_11665: ABC transporter ATP-binding protein [K01995]
- G9Q37_12870: ABC transporter ATP-binding protein [K01995]
- G9Q37_13080: ABC transporter ATP-binding protein [K01995]
- G9Q37_13430: ABC transporter ATP-binding protein [K01995]
- G9Q37_13955: ABC transporter ATP-binding protein [K01995]
- G9Q37_15270: ABC transporter ATP-binding protein [K01995]
- G9Q37_16375: ABC transporter ATP-binding protein [K01995]
- G9Q37_00950: ABC transporter ATP-binding protein [K01996]
- G9Q37_01040: ABC transporter ATP-binding protein [K01996]
- G9Q37_02955: ATP-binding cassette domain-containing protein [K01996]
- G9Q37_04560: ABC transporter ATP-binding protein [K01996]
- G9Q37_05795: ABC transporter ATP-binding protein [K01996]
- G9Q37_06095: ABC transporter ATP-binding protein [K01996]
- G9Q37_07705: ABC transporter ATP-binding protein [K01996]
- G9Q37_11660: ABC transporter ATP-binding protein [K01996]
- G9Q37_12875: ABC transporter ATP-binding protein [K01996]
- G9Q37_13085: ABC transporter ATP-binding protein [K01996]
- G9Q37_13450: ABC transporter ATP-binding protein [K01996]
- G9Q37_13960: ABC transporter ATP-binding protein [K01996]
- G9Q37_15265: ABC transporter ATP-binding protein [K01996]
- G9Q37_16370: ABC transporter ATP-binding protein [K01996]
- G9Q37_17365: ABC transporter ATP-binding protein [K01996]
- G9Q37_18060: MetQ/NlpA family ABC transporter substrate-binding protein [K02073]
- G9Q37_18065: ABC transporter permease [K02072]
- G9Q37_18070: methionine ABC transporter ATP-binding protein [K02071]
- urtA (G9Q37_11150): urea ABC transporter substrate-binding protein [K11959]
- urtB (G9Q37_11145): urea ABC transporter permease subunit UrtB [K11960]
- urtC (G9Q37_11140): urea ABC transporter permease subunit UrtC [K11961]
- urtD (G9Q37_11135): urea ABC transporter ATP-binding protein UrtD [K11962]
- urtE (G9Q37_11130): urea ABC transporter ATP-binding subunit UrtE [K11963]
- G9Q37_08120: ABC transporter substrate-binding protein [K13893]
- G9Q37_08115: ABC transporter permease subunit [K13894]
- G9Q37_08110: ABC transporter permease [K13895]
- G9Q37_08105: ABC transporter ATP-binding protein [K13896]
- G9Q37_09525: zinc ABC transporter solute-binding protein [K09815]
- G9Q37_09515: metal ABC transporter permease [K09816]
- G9Q37_09520: metal ABC transporter ATP-binding protein [K09817; EC 7.2.2.20]
- G9Q37_13330: ABC transporter permease [K09694]
- G9Q37_13325: ATP-binding cassette domain-containing protein [K09695]
- G9Q37_01655: lipoprotein-releasing ABC transporter permease subunit [K09808]
- lolD (G9Q37_01660): lipoprotein-releasing ABC transporter ATP-binding protein LolD [K09810; EC 7.6.2.-]
- G9Q37_00075: heme ABC transporter permease [K02195]
- ccmB (G9Q37_00080): heme exporter protein CcmB [K02194]
- ccmA (G9Q37_00085): cytochrome c biogenesis heme-transporting ATPase CcmA [K02193; EC 7.6.2.5]
- lptF (G9Q37_08215): LPS export ABC transporter permease LptF [K07091]
- lptG (G9Q37_08220): LPS export ABC transporter permease LptG [K11720]
- lptB (G9Q37_18635): LPS export ABC transporter ATP-binding protein [K06861; EC 7.5.2.5]
- msbA (G9Q37_06565): lipid A export permease/ATP-binding protein MsbA [K11085; EC 7.5.2.6]
- G9Q37_02560: type I secretion system permease/ATPase [K11004]
- G9Q37_12820: ABC transporter ATP-binding protein/permease [K24821]
- macB (G9Q37_09490): MacB family efflux pump subunit [K05685; EC 7.6.2.-]
- G9Q37_20530: ABC transporter ATP-binding protein/permease [K02471]
